Organism: Halobacillus locisalis. Proteins placed by automatic annotation (unreviewed entries).

Sub-pathway: FAD from FMN
Step 1 of 1: FAD synthase (EC 2.7.7.2); riboflavin kinase (EC 2.7.1.26). Genes: H0266_04025 (A0A838CQ29), H0266_17100 (A0A838CXE8)
  FMN + ATP + H(+) = FAD + diphosphate [RHEA:17237]
  riboflavin + ATP = FMN + ADP + H(+) [RHEA:14357]

Pathway: FAD biosynthesis (cofactor biosynthesis) in Halobacillus locisalis.
